# Starch and sucrose metabolism - Rickettsia africae
KEGG pathway raf00500
Organism: Rickettsia africae (Prokaryotes > Bacteria > Alphaproteobacteria > Rickettsia)
Derived from the reference map by orthology, which does not show that the pathway is active here.
Class: Metabolism > Carbohydrate metabolism

Reactions
  Cellobiose => D-Glucose. Cellobiose + H2O <=> 2 D-Glucose (R00306, EC 3.2.1.21). Catalysed by beta-glucosidase: RAF_ORF0992.
  Cellodextrin => Cellobiose + D-Glucose. Cellodextrin + (n-2) H2O <=> (n-2) D-Glucose + Cellobiose (R02887, EC 3.2.1.21). Catalysed by beta-glucosidase: RAF_ORF0992.
  beta-D-Glucoside => D-Glucose. beta-D-Glucoside + H2O <=> D-Glucose + ROH (R03527, EC 3.2.1.21). Catalysed by beta-glucosidase: RAF_ORF0992.
